Mismatch repair - Nitrobacter winogradskyi
KEGG pathway nwi03430
Organism: Nitrobacter winogradskyi (Prokaryotes > Bacteria > Alphaproteobacteria > Nitrobacter)
Genes are placed on KEGG's reference pathway by orthology. The organism may not use every step.
Only part of this genome's gene assignments is listed here.
Class: Genetic Information Processing > Replication and repair

Genes:
- Nwi_1062: NAD-dependent DNA ligase [K01972; EC 6.5.1.2]
- Nwi_1860: DNA polymerase III, alpha subunit [K02337; EC 2.7.7.7]
- Nwi_2860: nucleic acid binding, OB-fold, tRNA/helicase-type [K02337; EC 2.7.7.7]
- Nwi_0002: DNA polymerase III, beta subunit [K02338; EC 2.7.7.7]
- Nwi_1675: DNA polymerase III, chi subunit [K02339; EC 2.7.7.7]
- Nwi_0093: DNA polymerase III, delta subunit [K02340; EC 2.7.7.7]
- Nwi_1463: DNA polymerase III, delta prime subunit [K02341; EC 2.7.7.7]
- Nwi_0105: DNA polymerase III, epsilon subunit [K02342; EC 2.7.7.7]
- Nwi_0369: DNA polymerase III gamma/tau subunits [K02343; EC 2.7.7.7]
- Nwi_1566: single-strand binding protein [K03111]
- Nwi_0490: DNA mismatch repair protein MutS [K03555]
- Nwi_2548: DNA mismatch repair protein MutL [K03572]
- Nwi_2553: Exodeoxyribonuclease VII large subunit [K03601; EC 3.1.11.6]
- Nwi_0634: Exodeoxyribonuclease VII small subunit [K03602; EC 3.1.11.6]
- Nwi_2360: ATP-dependent DNA helicase, Rep family [K03657; EC 5.6.2.4]
- Nwi_1645: exonuclease RecJ [K07462; EC 3.1.-.-]
